Organism: Rattus norvegicus (translated from human by orthology)

Regulation collected from pathway and interaction resources:
- Phosphorylation at Thr208 by Prkca [PhosphoSite]
- Phosphorylation at Ser209 by Prkce [PhosphoSite]; Prkca [PhosphoSite]

Target: Slc6a2
Identifier: F1LNR9